Nucleocytoplasmic transport - Plasmodium cynomolgi
KEGG pathway pcy03013
Organism: Plasmodium cynomolgi (Eukaryotes > Protists > Alveolates > Apicomplexans)
Derived from the reference map by orthology, which does not show that the pathway is active here.
Class: Genetic Information Processing > Translation

The exchange of molecules between the nucleus and cytoplasm is mediated through nuclear pore complexes (NPCs) embedded in the nuclear envelope. The NPC is composed of highly conserved, distinct structural modules: the inner pore ring, the cytoplasmic and nuclear rings as well as the cytoplasmic filaments and the nuclear basket. Nuclear transport receptors (e.g. importins and exportins) mediate translocation of cargos through the NPC. Cargo proteins harbouring a nuclear export signal (NES) bind to exportins and Ran-GTP to form an export complex in the nucleoplasm. Nuclear export of bulk mRNA is provided by the non-karyopherin transport proteins TAP-p15 in a Ran-GTP-independent manner. Several EJC factors are known to function in mRNA export.

## Genes
PCYB_125610: DEAD-box RNA helicase [K18655; EC 5.6.2.7]
PCYB_072270: ubiquitin conjugating enzyme [K10577]
PCYB_145630: WD domain G-beta repeat domain containing protein [K14004]
PCYB_031340: secy-independent transporter protein [K20724]
PCYB_143580: karyopherin alpha [K15042]
PCYB_143310: importin-beta 2 [K14293]
PCYB_113030: transportin [K18752]
PCYB_101770: karyopherin beta [K20222]
PCYB_011340: hypothetical protein [K20223]
PCYB_084630: exportin 1 [K14290]
PCYB_074030: hypothetical protein [K18423]
PCYB_142530: exportin-1 domain containig protein [K14288]
PCYB_071790: hypothetical protein [K18460]
PCYB_092380: GTP-binding nuclear protein Ran [K07936]
PCYB_112350: elongation factor 1 alpha [K03231]
PCYB_052860: nuclear cap-binding protein [K12883]
PCYB_022420: mRNA decay protein [K07562]
PCYB_135040: RNA binding protein [K12876]
PCYB_032900: mago nashi domain containing protein [K12877]
PCYB_053610: eukaryotic initiation factor [K13025; EC 5.6.2.7]
PCYB_114140: RNA binding protein [K12881]
PCYB_081480: regulator of nonsense transcripts [K14326; EC 5.6.2.5, 5.6.2.3]
PCYB_123490: mRNA decay protein [K14328]
PCYB_042010: eIF-4A-like DEAD family RNA helicase [K12812; EC 5.6.2.7]
PCYB_131760: hypothetical protein [K14294]
